A KEGG organism pathway
Organism: Sphingomonas abietis (Prokaryotes > Bacteria > Alphaproteobacteria > Sphingomonas)
The steps and any description are KEGG's general ones. This genome's genes are matched to them by orthology.

[Reactions]
Ammonia => L-Glutamine. ATP + L-Glutamate + Ammonia <=> ADP + Orthophosphate + L-Glutamine (R00253, EC 6.3.1.2). Catalysed by glutamine synthetase: PBT88_13485, PBT88_13515, glnA (PBT88_18765).
L-Glutamate <=> Ammonia. L-Glutamate + NAD+ + H2O <=> 2-Oxoglutarate + Ammonia + NADH + H+ (R00243, EC 1.4.1.2). Catalysed by glutamate dehydrogenase: PBT88_06650.
L-Glutamate <=> Ammonia. L-Glutamate + NADP+ + H2O <=> 2-Oxoglutarate + Ammonia + NADPH + H+ (R00248, EC 1.4.1.13). Catalysed by glutamate synthase (NADPH) large chain: gltB (PBT88_15575); glutamate synthase (NADPH) small chain: PBT88_15565.
L-Glutamine => L-Glutamate. 2 L-Glutamate + NADP+ <=> L-Glutamine + 2-Oxoglutarate + NADPH + H+ (R00114, EC 1.4.1.13). Catalysed by glutamate synthase (NADPH) large chain: gltB; glutamate synthase (NADPH) small chain: PBT88_15565.
CO2 => HCO3-. HCO3- + H+ <=> CO2 + H2O (R10092, EC 4.2.1.1). Catalysed by carbonic anhydrase: PBT88_06515, PBT88_09085.
2-Nitropropane => Nitrite. Ethylnitronate + Oxygen + Reduced FMN <=> Acetaldehyde + Nitrite + FMN + H2O (R00025, EC 1.13.12.16). Catalysed by nitronate monooxygenase: PBT88_17045, PBT88_20880.

Name of this pathway: Nitrogen metabolism - Sphingomonas abietis
KEGG pathway sabi00910
Class: Metabolism > Energy metabolism
